Pathway: Fatty acid degradation - Bradyrhizobium septentrionale
KEGG pathway bsep00071
Organism: Bradyrhizobium septentrionale (Prokaryotes > Bacteria > Alphaproteobacteria > Bradyrhizobium)
Genes are placed on KEGG's reference pathway by orthology. The organism may not use every step.
Class: Metabolism > Lipid metabolism

beta-Oxidation (module M00087, complete in this genome)
1) Palmitoyl-CoA => trans-Hexadec-2-enoyl-CoA. Palmitoyl-CoA + FAD <=> trans-Hexadec-2-enoyl-CoA + FADH2 (R01279, EC 1.3.8.7, 1.3.8.8, 1.3.99.-). Catalysed by acyl-CoA dehydrogenase: HAP48_0009590, HAP48_0009605, HAP48_0009610, HAP48_0009750, HAP48_0013215, HAP48_0018060, HAP48_0022190, HAP48_0025415, HAP48_0025620, HAP48_0027870, HAP48_0030610, HAP48_0030645, HAP48_0033535, HAP48_0034195, HAP48_0034595, HAP48_0036460, HAP48_0037780, HAP48_0044115, HAP48_0048890; long-chain-acyl-CoA dehydrogenase: HAP48_0048485; acyl-CoA dehydrogenase: HAP48_0007075.
2) trans-Hexadec-2-enoyl-CoA <=> (S)-3-Hydroxyhexadecanoyl-CoA. (S)-3-Hydroxyhexadecanoyl-CoA <=> trans-Hexadec-2-enoyl-CoA + H2O (R04738, EC 4.2.1.17). Catalysed by enoyl-CoA hydratase: HAP48_0031110; 3-hydroxyacyl-CoA dehydrogenase / enoyl-CoA hydratase / 3-hydroxybutyryl-CoA epimerase: HAP48_0007065, HAP48_0019475.
3) (S)-3-Hydroxyhexadecanoyl-CoA <=> 3-Oxopalmitoyl-CoA. (S)-3-Hydroxyhexadecanoyl-CoA + NAD+ <=> 3-Oxopalmitoyl-CoA + NADH + H+ (R04737, EC 1.1.1.35). Catalysed by 3-hydroxyacyl-CoA dehydrogenase / enoyl-CoA hydratase / 3-hydroxybutyryl-CoA epimerase: HAP48_0007065, HAP48_0019475; 3-hydroxyacyl-CoA dehydrogenase: HAP48_0009580, HAP48_0019135.
4) 3-Oxopalmitoyl-CoA <=> Tetradecanoyl-CoA + Acetyl-CoA. Tetradecanoyl-CoA + Acetyl-CoA <=> CoA + 3-Oxopalmitoyl-CoA (R03991, EC 2.3.1.16). Catalysed by acetyl-CoA acyltransferase: HAP48_0008715, HAP48_0009585, HAP48_0018785, HAP48_0025040.
5) Tetradecanoyl-CoA => trans-Tetradec-2-enoyl-CoA. Tetradecanoyl-CoA + FAD <=> trans-Tetradec-2-enoyl-CoA + FADH2 (R03990, EC 1.3.8.7, 1.3.8.8, 1.3.99.-). Catalysed by acyl-CoA dehydrogenase: HAP48_0009590, HAP48_0009605, HAP48_0009610, HAP48_0009750, HAP48_0013215, HAP48_0018060, HAP48_0022190, HAP48_0025415, HAP48_0025620, HAP48_0027870, HAP48_0030610, HAP48_0030645, HAP48_0033535, HAP48_0034195, HAP48_0034595, HAP48_0036460, HAP48_0037780, HAP48_0044115, HAP48_0048890; long-chain-acyl-CoA dehydrogenase: HAP48_0048485; acyl-CoA dehydrogenase: HAP48_0007075.
6) trans-Tetradec-2-enoyl-CoA <=> (S)-3-Hydroxytetradecanoyl-CoA. (S)-3-Hydroxytetradecanoyl-CoA <=> trans-Tetradec-2-enoyl-CoA + H2O (R04740, EC 4.2.1.17). Catalysed by enoyl-CoA hydratase: HAP48_0031110; 3-hydroxyacyl-CoA dehydrogenase / enoyl-CoA hydratase / 3-hydroxybutyryl-CoA epimerase: HAP48_0007065, HAP48_0019475.
7) (S)-3-Hydroxytetradecanoyl-CoA <=> 3-Oxotetradecanoyl-CoA. (S)-3-Hydroxytetradecanoyl-CoA + NAD+ <=> 3-Oxotetradecanoyl-CoA + NADH (R04739, EC 1.1.1.35). Catalysed by 3-hydroxyacyl-CoA dehydrogenase / enoyl-CoA hydratase / 3-hydroxybutyryl-CoA epimerase: HAP48_0007065, HAP48_0019475; 3-hydroxyacyl-CoA dehydrogenase: HAP48_0009580, HAP48_0019135.
8) 3-Oxotetradecanoyl-CoA <=> Lauroyl-CoA + Acetyl-CoA. Lauroyl-CoA + Acetyl-CoA <=> CoA + 3-Oxotetradecanoyl-CoA (R03858, EC 2.3.1.16). Catalysed by acetyl-CoA acyltransferase: HAP48_0008715, HAP48_0009585, HAP48_0018785, HAP48_0025040.
9) Lauroyl-CoA => 2-trans-Dodecenoyl-CoA. Lauroyl-CoA + FAD <=> 2-trans-Dodecenoyl-CoA + FADH2 (R03857, EC 1.3.8.7, 1.3.8.8, 1.3.99.-). Catalysed by acyl-CoA dehydrogenase: HAP48_0009590, HAP48_0009605, HAP48_0009610, HAP48_0009750, HAP48_0013215, HAP48_0018060, HAP48_0022190, HAP48_0025415, HAP48_0025620, HAP48_0027870, HAP48_0030610, HAP48_0030645, HAP48_0033535, HAP48_0034195, HAP48_0034595, HAP48_0036460, HAP48_0037780, HAP48_0044115, HAP48_0048890; long-chain-acyl-CoA dehydrogenase: HAP48_0048485; acyl-CoA dehydrogenase: HAP48_0007075.
10) 2-trans-Dodecenoyl-CoA <=> (S)-3-Hydroxydodecanoyl-CoA. (S)-3-Hydroxydodecanoyl-CoA <=> 2-trans-Dodecenoyl-CoA + H2O (R04170, EC 4.2.1.17). Catalysed by enoyl-CoA hydratase: HAP48_0031110; 3-hydroxyacyl-CoA dehydrogenase / enoyl-CoA hydratase / 3-hydroxybutyryl-CoA epimerase: HAP48_0007065, HAP48_0019475.
11) (S)-3-Hydroxydodecanoyl-CoA <=> 3-Oxododecanoyl-CoA. (S)-3-Hydroxydodecanoyl-CoA + NAD+ <=> 3-Oxododecanoyl-CoA + NADH + H+ (R04741, EC 1.1.1.35). Catalysed by 3-hydroxyacyl-CoA dehydrogenase / enoyl-CoA hydratase / 3-hydroxybutyryl-CoA epimerase: HAP48_0007065, HAP48_0019475; 3-hydroxyacyl-CoA dehydrogenase: HAP48_0009580, HAP48_0019135.
12) 3-Oxododecanoyl-CoA <=> Decanoyl-CoA + Acetyl-CoA. Decanoyl-CoA + Acetyl-CoA <=> CoA + 3-Oxododecanoyl-CoA (R04742, EC 2.3.1.16). Catalysed by acetyl-CoA acyltransferase: HAP48_0008715, HAP48_0009585, HAP48_0018785, HAP48_0025040.
13) Decanoyl-CoA => trans-Dec-2-enoyl-CoA. Decanoyl-CoA + FAD <=> trans-Dec-2-enoyl-CoA + FADH2 (R04754, EC 1.3.8.7, 1.3.8.8, 1.3.99.-). Catalysed by acyl-CoA dehydrogenase: HAP48_0009590, HAP48_0009605, HAP48_0009610, HAP48_0009750, HAP48_0013215, HAP48_0018060, HAP48_0022190, HAP48_0025415, HAP48_0025620, HAP48_0027870, HAP48_0030610, HAP48_0030645, HAP48_0033535, HAP48_0034195, HAP48_0034595, HAP48_0036460, HAP48_0037780, HAP48_0044115, HAP48_0048890; long-chain-acyl-CoA dehydrogenase: HAP48_0048485; acyl-CoA dehydrogenase: HAP48_0007075.
14) trans-Dec-2-enoyl-CoA <=> (S)-Hydroxydecanoyl-CoA. (S)-Hydroxydecanoyl-CoA <=> trans-Dec-2-enoyl-CoA + H2O (R04744, EC 4.2.1.17). Catalysed by enoyl-CoA hydratase: HAP48_0031110; 3-hydroxyacyl-CoA dehydrogenase / enoyl-CoA hydratase / 3-hydroxybutyryl-CoA epimerase: HAP48_0007065, HAP48_0019475.
15) (S)-Hydroxydecanoyl-CoA <=> 3-Oxodecanoyl-CoA. (S)-Hydroxydecanoyl-CoA + NAD+ <=> 3-Oxodecanoyl-CoA + NADH + H+ (R04743, EC 1.1.1.35). Catalysed by 3-hydroxyacyl-CoA dehydrogenase: HAP48_0009580, HAP48_0019135.
16) 3-Oxodecanoyl-CoA <=> Octanoyl-CoA + Acetyl-CoA. Octanoyl-CoA + Acetyl-CoA <=> CoA + 3-Oxodecanoyl-CoA (R03778, EC 2.3.1.16). Catalysed by acetyl-CoA acyltransferase: HAP48_0008715, HAP48_0009585, HAP48_0018785, HAP48_0025040.
17) Octanoyl-CoA => trans-Oct-2-enoyl-CoA. Octanoyl-CoA + FAD <=> trans-Oct-2-enoyl-CoA + FADH2 (R03777, EC 1.3.8.7, 1.3.8.8, 1.3.99.-). Catalysed by acyl-CoA dehydrogenase: HAP48_0009590, HAP48_0009605, HAP48_0009610, HAP48_0009750, HAP48_0013215, HAP48_0018060, HAP48_0022190, HAP48_0025415, HAP48_0025620, HAP48_0027870, HAP48_0030610, HAP48_0030645, HAP48_0033535, HAP48_0034195, HAP48_0034595, HAP48_0036460, HAP48_0037780, HAP48_0044115, HAP48_0048890; long-chain-acyl-CoA dehydrogenase: HAP48_0048485; acyl-CoA dehydrogenase: HAP48_0007075.
18) trans-Oct-2-enoyl-CoA <=> (S)-3-Hydroxyoctanoyl-CoA. (S)-3-Hydroxyoctanoyl-CoA <=> trans-Oct-2-enoyl-CoA + H2O (R04746, EC 4.2.1.17). Catalysed by enoyl-CoA hydratase: HAP48_0031110; 3-hydroxyacyl-CoA dehydrogenase / enoyl-CoA hydratase / 3-hydroxybutyryl-CoA epimerase: HAP48_0007065, HAP48_0019475.
19) (S)-3-Hydroxyoctanoyl-CoA <=> 3-Oxooctanoyl-CoA. (S)-3-Hydroxyoctanoyl-CoA + NAD+ <=> 3-Oxooctanoyl-CoA + NADH + H+ (R04745, EC 1.1.1.35). Catalysed by 3-hydroxyacyl-CoA dehydrogenase / enoyl-CoA hydratase / 3-hydroxybutyryl-CoA epimerase: HAP48_0007065, HAP48_0019475; 3-hydroxyacyl-CoA dehydrogenase: HAP48_0009580, HAP48_0019135.
20) 3-Oxooctanoyl-CoA <=> Hexanoyl-CoA + Acetyl-CoA. Hexanoyl-CoA + Acetyl-CoA <=> CoA + 3-Oxooctanoyl-CoA (R04747, EC 2.3.1.16). Catalysed by acetyl-CoA acyltransferase: HAP48_0008715, HAP48_0009585, HAP48_0018785, HAP48_0025040.
21) Hexanoyl-CoA => trans-Hex-2-enoyl-CoA. Hexanoyl-CoA + FAD <=> trans-Hex-2-enoyl-CoA + FADH2 (R04751, EC 1.3.8.7, 1.3.8.8, 1.3.99.-). Catalysed by acyl-CoA dehydrogenase: HAP48_0009590, HAP48_0009605, HAP48_0009610, HAP48_0009750, HAP48_0013215, HAP48_0018060, HAP48_0022190, HAP48_0025415, HAP48_0025620, HAP48_0027870, HAP48_0030610, HAP48_0030645, HAP48_0033535, HAP48_0034195, HAP48_0034595, HAP48_0036460, HAP48_0037780, HAP48_0044115, HAP48_0048890; long-chain-acyl-CoA dehydrogenase: HAP48_0048485; acyl-CoA dehydrogenase: HAP48_0007075.
22) trans-Hex-2-enoyl-CoA <=> (S)-Hydroxyhexanoyl-CoA. (S)-Hydroxyhexanoyl-CoA <=> trans-Hex-2-enoyl-CoA + H2O (R04749, EC 4.2.1.17). Catalysed by enoyl-CoA hydratase: HAP48_0031110; 3-hydroxyacyl-CoA dehydrogenase / enoyl-CoA hydratase / 3-hydroxybutyryl-CoA epimerase: HAP48_0007065, HAP48_0019475.
23) (S)-Hydroxyhexanoyl-CoA <=> 3-Oxohexanoyl-CoA. (S)-Hydroxyhexanoyl-CoA + NAD+ <=> 3-Oxohexanoyl-CoA + NADH + H+ (R04748, EC 1.1.1.35). Catalysed by 3-hydroxyacyl-CoA dehydrogenase / enoyl-CoA hydratase / 3-hydroxybutyryl-CoA epimerase: HAP48_0007065, HAP48_0019475; 3-hydroxyacyl-CoA dehydrogenase: HAP48_0009580, HAP48_0019135.
24) 3-Oxohexanoyl-CoA <=> Butanoyl-CoA + Acetyl-CoA. Acetyl-CoA + Butanoyl-CoA <=> CoA + 3-Oxohexanoyl-CoA (R01177, EC 2.3.1.16, 2.3.1.9). Catalysed by acetyl-CoA C-acetyltransferase: HAP48_0007070, HAP48_0008190, HAP48_0017505, HAP48_0019470, HAP48_0030585, HAP48_0034575, HAP48_0034670, HAP48_0043570, HAP48_0048500, HAP48_0008715, HAP48_0009585, HAP48_0018785, HAP48_0025040.
25) Butanoyl-CoA => Crotonoyl-CoA. Butanoyl-CoA + FAD <=> FADH2 + Crotonoyl-CoA (R01175, EC 1.3.8.7, 1.3.99.-). Catalysed by acyl-CoA dehydrogenase: HAP48_0009590, HAP48_0009605, HAP48_0009610, HAP48_0009750, HAP48_0013215, HAP48_0018060, HAP48_0022190, HAP48_0025415, HAP48_0025620, HAP48_0027870, HAP48_0030610, HAP48_0030645, HAP48_0033535, HAP48_0034195, HAP48_0034595, HAP48_0036460, HAP48_0037780, HAP48_0044115, HAP48_0048890; acyl-CoA dehydrogenase: HAP48_0007075.
26) Crotonoyl-CoA <=> (S)-3-Hydroxybutanoyl-CoA. (S)-3-Hydroxybutanoyl-CoA <=> Crotonoyl-CoA + H2O (R03026, EC 4.2.1.17). Catalysed by enoyl-CoA hydratase: HAP48_0031110; 3-hydroxyacyl-CoA dehydrogenase / enoyl-CoA hydratase / 3-hydroxybutyryl-CoA epimerase: HAP48_0007065, HAP48_0019475.
27) (S)-3-Hydroxybutanoyl-CoA <=> Acetoacetyl-CoA. (S)-3-Hydroxybutanoyl-CoA + NAD+ <=> Acetoacetyl-CoA + NADH + H+ (R01975, EC 1.1.1.35). Catalysed by 3-hydroxyacyl-CoA dehydrogenase / enoyl-CoA hydratase / 3-hydroxybutyryl-CoA epimerase: HAP48_0007065, HAP48_0019475; 3-hydroxyacyl-CoA dehydrogenase: HAP48_0009580, HAP48_0019135.
28) Acetoacetyl-CoA <=> Acetyl-CoA. 2 Acetyl-CoA <=> CoA + Acetoacetyl-CoA (R00238, EC 2.3.1.16, 2.3.1.9). Catalysed by acetyl-CoA C-acetyltransferase: HAP48_0007070, HAP48_0008190, HAP48_0017505, HAP48_0019470, HAP48_0030585, HAP48_0034575, HAP48_0034670, HAP48_0043570, HAP48_0048500, HAP48_0008715, HAP48_0009585, HAP48_0018785, HAP48_0025040.

Further reactions
Hexadecanoic acid <=> Palmitoyl-CoA. ATP + Hexadecanoic acid + CoA <=> AMP + Palmitoyl-CoA + Diphosphate (R01280, EC 6.2.1.3). Catalysed by long-chain-fatty-acid---CoA ligase: HAP48_0013135, HAP48_0013185, HAP48_0018585, pimA (HAP48_0019140), HAP48_0020355, HAP48_0021240, HAP48_0025020, HAP48_0027905, HAP48_0030670, HAP48_0034160, HAP48_0034580, HAP48_0047480, HAP48_0027830.
(S)-3-Hydroxybutanoyl-CoA <=> (R)-3-Hydroxybutanoyl-CoA (R03276, EC 5.1.2.3). Catalysed by 3-hydroxyacyl-CoA dehydrogenase / enoyl-CoA hydratase / 3-hydroxybutyryl-CoA epimerase: HAP48_0007065, HAP48_0019475.
Acyl-carrier protein + Long-chain fatty acid <=> Long-chain acyl-[acyl-carrier protein]. ATP + Long-chain fatty acid + Acyl-carrier protein <=> AMP + Diphosphate + Long-chain acyl-[acyl-carrier protein] (R01406, EC 6.2.1.20). Catalysed by acyl-[acyl-carrier-protein]-phospholipid O-acyltransferase / long-chain-fatty-acid--[acyl-carrier-protein] ligase: HAP48_0017860.
Glutaryl-CoA => Crotonoyl-CoA. Glutaryl-CoA + FAD <=> FADH2 + Crotonoyl-CoA + CO2 (R02487, EC 1.3.8.6). Catalysed by glutaryl-CoA dehydrogenase: HAP48_0012600, HAP48_0028845.
Primary alcohol <=> Aldehyde. Primary alcohol + NAD+ <=> Aldehyde + NADH + H+ (R00623, EC 1.1.1.1). Catalysed by alcohol dehydrogenase: HAP48_0029830, HAP48_0014340; S-(hydroxymethyl)glutathione dehydrogenase / alcohol dehydrogenase: HAP48_0018750, HAP48_0048220; alcohol dehydrogenase, propanol-preferring: HAP48_0001710, HAP48_0027425, HAP48_0029830, HAP48_0036035.
Aldehyde <=> Fatty acid. Aldehyde + NAD+ + H2O <=> Fatty acid + NADH + H+ (R00631, EC 1.2.1.3). Catalysed by aldehyde dehydrogenase (NAD+): HAP48_0021510, HAP48_0029930, HAP48_0030000, HAP48_0033185.
Fatty acid => omega-Hydroxy fatty acid. Fatty acid + Oxygen + 2 Reduced rubredoxin + 2 H+ <=> omega-Hydroxy fatty acid + 2 Oxidized rubredoxin + H2O (R01347, EC 1.14.15.3). Catalysed by alkane 1-monooxygenase: HAP48_0043395.
Fatty acid => alpha-Hydroxy fatty acid. [Reduced NADPH---hemoprotein reductase] + Fatty acid + Oxygen <=> alpha-Hydroxy fatty acid + [Oxidized NADPH---hemoprotein reductase] + H2O (R04121, EC 1.14.14.1). Catalysed by cytochrome P450 / NADPH-cytochrome P450 reductase: HAP48_0030265.
Oxidized rubredoxin => Reduced rubredoxin. 2 Reduced rubredoxin + NAD+ + H+ <=> 2 Oxidized rubredoxin + NADH (R02000, EC 1.18.1.3). Catalysed by 3-phenylpropionate/trans-cinnamate dioxygenase ferredoxin reductase component: HAP48_0030050.
Reduced rubredoxin + Alkane => Primary alcohol + Oxidized rubredoxin. Alkane + 2 Reduced rubredoxin + Oxygen + 2 H+ <=> 2 Oxidized rubredoxin + Primary alcohol + H2O (R02281, EC 1.14.15.3). Catalysed by alkane 1-monooxygenase: HAP48_0043395.

Compounds on the reference map, across all species
CoA; Acetyl-CoA; Aldehyde; Butanoyl-CoA; Palmitoyl-CoA; Fatty acid; Primary alcohol; Acyl-carrier protein; Hexadecanoic acid; Acetoacetyl-CoA; Reduced rubredoxin; Oxidized rubredoxin; Glutarate; Hexadecanal; Glutaryl-CoA; Long-chain fatty acid; 1-Hexadecanol; Crotonoyl-CoA; (S)-3-Hydroxybutanoyl-CoA; Alkane; Lauroyl-CoA; Octanoyl-CoA; Tetradecanoyl-CoA; L-Palmitoylcarnitine; 2-trans-Dodecenoyl-CoA; omega-Hydroxy fatty acid; (R)-3-Hydroxybutanoyl-CoA; alpha-Hydroxy fatty acid; (S)-3-Hydroxyhexadecanoyl-CoA; 3-Oxopalmitoyl-CoA; (S)-3-Hydroxytetradecanoyl-CoA; 3-Oxotetradecanoyl-CoA; (S)-3-Hydroxydodecanoyl-CoA; 3-Oxododecanoyl-CoA; (S)-Hydroxydecanoyl-CoA; 3-Oxodecanoyl-CoA; (S)-3-Hydroxyoctanoyl-CoA; 3-Oxooctanoyl-CoA; (S)-Hydroxyhexanoyl-CoA; 3-Oxohexanoyl-CoA; Hexanoyl-CoA; trans-Hex-2-enoyl-CoA; trans-Hexadec-2-enoyl-CoA; trans-Tetradec-2-enoyl-CoA; Decanoyl-CoA; trans-Dec-2-enoyl-CoA; trans-Oct-2-enoyl-CoA; trans,cis-Lauro-2,6-dienoyl-CoA; cis,cis-3,6-Dodecadienoyl-CoA; Long-chain acyl-[acyl-carrier protein]

Modules complete in this genome
beta-Oxidation, acyl-CoA synthesis (M00086)
beta-Oxidation (M00087)

Related pathways
Citrate cycle (TCA cycle); Fatty acid biosynthesis; Glycerolipid metabolism; Glyoxylate and dicarboxylate metabolism; Butanoate metabolism
